Organism: Peribacillus cavernae. Proteins placed by automatic annotation (unreviewed entries).

Member: dTDP-4-dehydrorhamnose 3,5-epimerase (EC 5.1.3.13). Genes: rfbC (ELQ35_18445, A0A3S0TXS4), rfbC (ELQ35_10510, A0A433HLV9)
  dTDP-4-dehydro-6-deoxy-alpha-D-glucose = dTDP-4-dehydro-beta-L-rhamnose [RHEA:16969]
Other members. Genes: rfbD (ELQ35_18440, A0A3S0V8C1), rfbD (ELQ35_10520, A0A433HMC4)

Pathway: dTDP-L-rhamnose biosynthesis (carbohydrate biosynthesis) in Peribacillus cavernae.
